Organism: Leptospira andrefontaineae. Proteins placed by automatic annotation (unreviewed entries).

Sub-pathway: phosphatidylethanolamine from CDP-diacylglycerol
Step 2 of 2: phosphatidylserine decarboxylase (EC 4.1.1.65). Genes: psd (EHO65_03415, A0A4R9HAX8)
  a 1,2-diacyl-sn-glycero-3-phospho-L-serine + H(+) = a 1,2-diacyl-sn-glycero-3-phosphoethanolamine + CO2 [RHEA:20828]

Pathway: phosphatidylethanolamine biosynthesis (phospholipid metabolism) in Leptospira andrefontaineae.
